A KEGG organism pathway
Organism: Paludisphaera borealis (Prokaryotes > Bacteria > Planctomycetota > Paludisphaera)
Projected from a reference pathway through KEGG orthologs, so not all of it need apply to this organism.

[Reaction sequence 1]
1) Acetyl-CoA <=> Acetyl phosphate. Acetyl-CoA + Orthophosphate <=> CoA + Acetyl phosphate (R00230, EC 2.3.1.8). Catalysed by putative phosphotransacetylase: pduL (BSF38_04546).
2) Acetyl phosphate <=> Acetate. ATP + Acetate <=> ADP + Acetyl phosphate (R00315, EC 2.7.2.1). Catalysed by acetate kinase: ackA (BSF38_04542).

[Reaction sequence 2 (genes listed for only part of it)]
1) Acetyl-CoA => Pyruvate. 2 Reduced ferredoxin + Acetyl-CoA + CO2 + 2 H+ <=> 2 Oxidized ferredoxin + Pyruvate + CoA (R01196, EC 1.2.7.11). Catalysed by 2-oxoglutarate/2-oxoacid ferredoxin oxidoreductase subunit alpha: korA (BSF38_00498); 2-oxoglutarate/2-oxoacid ferredoxin oxidoreductase subunit beta: korB (BSF38_00499).
2) Pyruvate => Phosphoenolpyruvate. ATP + Pyruvate + H2O <=> AMP + Phosphoenolpyruvate + Orthophosphate (R00199, EC 2.7.9.2). Catalysed by pyruvate, water dikinase: ppsA (BSF38_02013). Alternatively: ATP + Pyruvate + Orthophosphate <=> AMP + Phosphoenolpyruvate + Diphosphate (R00206, EC 2.7.9.1). Catalysed by pyruvate, orthophosphate dikinase: ppdK (BSF38_01695).
3) Phosphoenolpyruvate => Oxaloacetate. Reaction R00345. No gene is listed for this step.
* Alternative to steps 2-3: Pyruvate => Oxaloacetate. ATP + Pyruvate + HCO3- <=> ADP + Orthophosphate + Oxaloacetate (R00344, EC 6.4.1.1). Catalysed by pyruvate carboxylase: cfiB (BSF38_03144).
4) Oxaloacetate => (S)-Malate. (S)-Malate + NAD+ <=> Oxaloacetate + NADH + H+ (R00342, EC 1.1.1.37). Catalysed by malate dehydrogenase: mdh (BSF38_02841).
5) (S)-Malate <=> Fumarate. (S)-Malate <=> Fumarate + H2O (R01082, EC 4.2.1.2). Catalysed by fumarate hydratase, class I: fumA (BSF38_02255); fumarate hydratase, class II: fumC (BSF38_01833).
6) Fumarate <=> Succinate. Quinone + Succinate <=> Hydroquinone + Fumarate (R02164, EC 1.3.5.1). Catalysed by succinate dehydrogenase flavoprotein subunit: frdA (BSF38_02056); succinate dehydrogenase iron-sulfur subunit: frdB (BSF38_02057); succinate dehydrogenase cytochrome b subunit: BSF38_02055.
7) Succinate => Succinyl-CoA. ATP + Succinate + CoA <=> ADP + Orthophosphate + Succinyl-CoA (R00405, EC 6.2.1.5). Catalysed by succinyl-CoA synthetase alpha subunit: sucD_4 (BSF38_04577); succinyl-CoA synthetase beta subunit: sucC (BSF38_04576).
8) Succinyl-CoA => 2-Oxoglutarate. 2 Reduced ferredoxin + Succinyl-CoA + CO2 + 2 H+ <=> 2 Oxidized ferredoxin + 2-Oxoglutarate + CoA (R01197, EC 1.2.7.11, 1.2.7.3). Catalysed by 2-oxoglutarate/2-oxoacid ferredoxin oxidoreductase subunit alpha: korA; 2-oxoglutarate/2-oxoacid ferredoxin oxidoreductase subunit beta: korB.
9) 2-Oxoglutarate => Isocitrate. Isocitrate + NADP+ <=> 2-Oxoglutarate + CO2 + NADPH + H+ (R00267, EC 1.1.1.42). Catalysed by isocitrate dehydrogenase: icd (BSF38_05487).
10) Isocitrate => cis-Aconitate. Isocitrate <=> cis-Aconitate + H2O (R01900, EC 4.2.1.3). Catalysed by aconitate hydratase A / 2-methylisocitrate dehydratase: acn (BSF38_05005).
11) cis-Aconitate => Citrate. Citrate <=> cis-Aconitate + H2O (R01325, EC 4.2.1.3). Catalysed by aconitate hydratase A / 2-methylisocitrate dehydratase: acn.
12) Citrate => (3S)-Citryl-CoA. Reaction R01322. No gene is listed for this step.
13) (3S)-Citryl-CoA => Oxaloacetate + Acetyl-CoA. Reaction R00354. No gene is listed for this step.

[Further reactions]
* Acetyl-CoA => Malonyl-CoA. ATP + Acetyl-CoA + HCO3- <=> ADP + Orthophosphate + Malonyl-CoA (R00742, EC 6.4.1.2). Catalysed by acetyl-CoA carboxylase, biotin carboxylase subunit: accC (BSF38_00106); acetyl-CoA carboxylase carboxyl transferase subunit alpha: accA (BSF38_01012); acetyl-CoA carboxylase carboxyl transferase subunit beta: accD (BSF38_04129); acetyl-CoA carboxylase biotin carboxyl carrier protein: accB (BSF38_00107).
* (S)-Methylmalonyl-CoA => (R)-Methylmalonyl-CoA. (R)-Methylmalonyl-CoA <=> (S)-Methylmalonyl-CoA (R02765, EC 5.1.99.1). Catalysed by methylmalonyl-CoA/ethylmalonyl-CoA epimerase: BSF38_02054.
* (R)-Methylmalonyl-CoA <=> Succinyl-CoA (R00833, EC 5.4.99.2). Catalysed by methylmalonyl-CoA mutase: scpA (BSF38_02046).
* Acetoacetyl-CoA => Acetyl-CoA. 2 Acetyl-CoA <=> CoA + Acetoacetyl-CoA (R00238, EC 2.3.1.9). Catalysed by acetyl-CoA C-acetyltransferase: thlA (BSF38_02041).
* Formate + Tetrahydrofolate => 10-Formyltetrahydrofolate. Tetrahydrofolate + Formate + ATP <=> ADP + Orthophosphate + 10-Formyltetrahydrofolate (R00943, EC 6.3.4.3). Catalysed by formate--tetrahydrofolate ligase: fhs (BSF38_05496).
* 10-Formyltetrahydrofolate => 5,10-Methenyltetrahydrofolate. 5,10-Methenyltetrahydrofolate + H2O <=> 10-Formyltetrahydrofolate + H+ (R01655, EC 3.5.4.9). Catalysed by methylenetetrahydrofolate dehydrogenase (NADP+) / methenyltetrahydrofolate cyclohydrolase: folD (BSF38_00149).
* 5,10-Methenyltetrahydrofolate => 5,10-Methylenetetrahydrofolate. 5,10-Methylenetetrahydrofolate + NADP+ <=> 5,10-Methenyltetrahydrofolate + NADPH (R01220, EC 1.5.1.5). Catalysed by methylenetetrahydrofolate dehydrogenase (NADP+) / methenyltetrahydrofolate cyclohydrolase: folD.
* 5,10-Methylenetetrahydrofolate => 5-Methyltetrahydrofolate. 5-Methyltetrahydrofolate + NAD+ <=> 5,10-Methylenetetrahydrofolate + NADH + H+ (R07168, EC 1.5.1.54). Catalysed by methylenetetrahydrofolate reductase (NADH): metF (BSF38_00544).
* Acetate => Acetyl-CoA. ATP + Acetate + CoA <=> AMP + Diphosphate + Acetyl-CoA (R00235, EC 6.2.1.1). Catalysed by acetyl-CoA synthetase: acsA (BSF38_04840), acs (BSF38_05049).

This pathway is Carbon fixation pathways in prokaryotes - Paludisphaera borealis.
KEGG pathway pbor00720
Class: Metabolism > Energy metabolism

[Modules complete in this genome]
* Phosphate acetyltransferase-acetate kinase pathway, acetyl-CoA => acetate (M00579)
